Acylcarnitine 9-Methyldocosanoylcarnitine (SMP0123746, PW125202)

Organism: Homo sapiens
Category: Metabolite Pathway / Metabolic

Description
9-Methyldocosanoylcarnitine is an acylcarnitine. The general role of acylcarnitines is to transport acyl-groups, organic acids and fatty acids, from the cytoplasm into the mitochondria so that they can be broken down to produce energy. As part of this process, 9-methyldocosanoic acid is first transported into the cell via the long-chain fatty acid transport protein 1 (FATP1). Once inside the cell it undergoes a reaction to form an acyl-CoA derivative called 9-methyldocosanoyl-CoA. This reaction is facilitated by the long-chain fatty-acid CoA ligase 1 protein, which adds a CoA moiety to appropriate acyl groups. Many acyl-CoA groups will then further react with other zwitterionic compounds such as carnitine (to form acylcarnitines) and amino acids (to form acyl amides). The carnitine needed to form acylcarnitines inside the cell is transported into the cell by the organic cation/carnitine transporter 2. In forming an acylcarnitine derivative, 9-methyldocosanoyl-CoA reacts with L-carnitine to form 9-methyldocosanoylcarnitine. This reaction is catalyzed by carnitine O-palmitoyltransferase. This enzyme resides in the mitochondrial outer membrane. While this reaction takes place, the 9-methyldocosanoylcarnitine is moved into the mitochondrial intermembrane space. Following the reaction, the newly synthesized acylcarnitine is transported into the mitochondrial matrix by a mitochondrial carnitine/acylcarnitine carrier protein found in the mitochondrial inner membrane. Once in the matrix, 9-methyldocosanoylcarnitine can react with the carnitine O-palmitoyltransferase 2 enzyme found in the mitochondrial inner membrane to once again form 9-methyldocosanoyl-CoA and L-carnitine. 9-Methyldocosanoyl-CoA then enters into the mitochondrial beta-oxidation pathway to form aceytl-CoA. Acetyl-CoA can go on to enter the TCA cycle, or it can react with L-carnitine to form L-acetylcarnitine in a reaction catalyzed by Carnitine O-acetyltransferase. This reaction can occur in both directions, and L-acetylcarnitine and CoA can react to form acetyl-CoA and L-carnitine in certain circumstances. Finally, acetyl-CoA in the cytosol can be catalyzed by acetyl-CoA carboxylase 1 to form malonyl-CoA, which inhibits the action of carnitine O-palmitoyltransferase 1, thereby preventing 9-methyldocosanoylcarnitine from forming and thereby preventing it from being transported into the mitochondria.

Reactions among these elements
1. Malonyl-CoA => Acetyl-CoA + Carbon dioxide; catalysed by Malonyl-CoA decarboxylase, mitochondrial (MLYCD)
2. Acetyl-CoA + L-Carnitine <=> L-Acetylcarnitine + Coenzyme A; catalysed by Carnitine O-acetyltransferase (CRAT)
3. L-Acetylcarnitine + L-Carnitine => Acetyl-CoA + Coenzyme A; catalysed by Carnitine O-acetyltransferase (CRAT)
4. Acetyl-CoA => Malonyl-CoA; catalysed by Acetyl-CoA carboxylase 1 (ACACA)

Proteins
Carnitine O-palmitoyltransferase 1, liver isoform (CPT1A, P50416); Long-chain fatty acid transport protein 1 (SLC27A1, Q6PCB7); Mitochondrial carnitine/acylcarnitine carrier protein (SLC25A20, O43772); Long-chain-fatty-acid--CoA ligase 1 (ACSL1, P33121); Acetyl-CoA carboxylase 1 (ACACA, Q13085); Malonyl-CoA decarboxylase, mitochondrial (MLYCD, O95822); Carnitine O-palmitoyltransferase 2, mitochondrial (CPT2, P23786); Carnitine O-acetyltransferase (CRAT, P43155); Transporter

Genes in the diagram
SLC22A5

Compounds and other labels in the diagram
Acetyl-CoA; Adenosine monophosphate; Adenosine triphosphate; Biotin; Carbon dioxide; Coenzyme A; Fatty Acids; L-Acetylcarnitine; L-Carnitine; Magnesium; Malonyl-CoA; Manganese; Pyrophosphate

References
PMID 1607358, PMID 8584017, PMID 14702039, PMID 12189492, PMID 7892212